Non-small cell lung cancer
Organism: Sus scrofa. WikiPathways WP4255.
This pathway was inferred from Homo sapiens pathway WP4255.gpml (WP4255_r142399) with a 94.0% conversion rate.
Classified as: lung cancer pathway; lung cancer; bronchial epithelial cell; lung non-small cell carcinoma; cancer pathway; squamous cell carcinoma; lung large cell carcinoma; lung adenocarcinoma; disease pathway

Non-small cell lung cancer (NSCLC) represents 85% of lung cancer and is defined as any type of epithelial lung cancer that is _not_ small cell carcinoma, including squamous cell (SCC), adeno (AC) and large-cell carcinoma. 
Mutations in NSCLC:
KRAS (mutated in ~29% of NSCLC patients) inactivates its GTPase activity and the p21-RAS protein continuously transmits growth signals to the nucleus. 
Mutations or overexpression of EGFR (~22% of NSCLC patients) leads to increased proliferation. 
The abnormal fusion of EML4-ALK (~5% of NSCLC patients) leads to constitutive ALK activation, which causes cell proliferation, invasion, and inhibition of apoptosis. 
Inactivating mutation of p53 (~50% of NSCLC patients) leads to reduced apoptosis and proliferation. 
The protein encoded by the p16INK4a, CDKN2A, inhibits formation of CDK-cyclin-D complexes by competitive binding of CDK4 and CDK6. p16INK4a is mutated in ~12% of NSCLC patients, which leads to a loss of this inhibitory effect.

RARB is a nuclear retinoic acid receptor whose function is often lost in NSCLC, leading to a loss of cell growth control. 

This pathway was developed based on KEGG. Phosphorylation sites were added based on information from PhosphoSitePlus (R).

Interactions:
- TGFA binds (EGFR, ERBB2)
- (EGFR, ERBB2) leads to GRB2
- (EGFR, ERBB2) leads to (PLCG1 {P at Tyr1253, P at Tyr783, P at Tyr771}, PLCG2)
- GRB2 leads to (SOS1, SOS2)
- (SOS1, SOS2) leads to (HRAS, KRAS, NRAS)
- (HRAS, KRAS, NRAS) leads to (ARAF, BRAF, RAF1)
- (ARAF, BRAF, RAF1) leads to (MAP2K1 {P at Ser222, P at Ser218}, MAP2K2 {P at Ser226, P at Ser222})
- (MAP2K1 {P at Ser222, P at Ser218}, MAP2K2 {P at Ser226, P at Ser222}) leads to (MAPK1 {P at Tyr187, P at Thr185}, MAPK3 {P at Thr202, P at Tyr204})
- (MAPK1 {P at Tyr187, P at Thr185}, MAPK3 {P at Thr202, P at Tyr204}) leads to CCND1 [nucleus] (dashed line)
- (PLCG1 {P at Tyr1253, P at Tyr783, P at Tyr771}, PLCG2) leads to IP3
- (PLCG1 {P at Tyr1253, P at Tyr783, P at Tyr771}, PLCG2) leads to DAG
- IP3 leads to ER
- ER leads to Ca²⁺
- Ca²⁺ leads to (PRKCA, PRKCB, PRKCG)
- (PRKCA, PRKCB, PRKCG) leads to (ARAF, BRAF, RAF1)
- DAG leads to (PRKCA, PRKCB, PRKCG)
- EGF binds EGFR
- HGF binds MET
- MET leads to GRB2
- MET leads to (PLCG1 {P at Tyr1253, P at Tyr783, P at Tyr771}, PLCG2)
- MET leads to (PIK3CA, PIK3CB, PIK3CD)
- (PIK3CA, PIK3CB, PIK3CD) leads to PIP3
- PIP3 leads to PDPK1 {P at Ser241}
- PIP3 leads to (AKT1 {P at Thr308, P at Ser473}, AKT2 {P at Thr309}, AKT3)
- PDPK1 {P at Ser241} leads to (AKT1 {P at Thr308, P at Ser473}, AKT2 {P at Thr309}, AKT3)
- (AKT1 {P at Thr308, P at Ser473}, AKT2 {P at Thr309}, AKT3) inhibits BAD {P at Ser99}
- (AKT1 {P at Thr308, P at Ser473}, AKT2 {P at Thr309}, AKT3) inhibits CASP9 {P at Ser196}
- (AKT1 {P at Thr308, P at Ser473}, AKT2 {P at Thr309}, AKT3) inhibits FOXO3 {P at Ser253, P at Thr32}
- VEGFR leads to KRAS
- KRAS leads to (PIK3CA, PIK3CB, PIK3CD)
- KRAS leads to RASSF1
- KRAS leads to (ARAF, BRAF, RAF1)
- RASSF1 inhibits CCND1 (PMID 12024041)
- CCND1 leads to Proliferation (dashed line)
- FHIT leads to CASP8 (dashed line; PMID 17328863)
- CASP8 leads to BID
- BID leads to CYCS (LOC100519295) [mitochondria]
- CYCS (LOC100519295) [mitochondria] leads to CASP9
- CASP9 leads to CASP3
- CASP3 leads to Reduced apoptosis Cell-cycle progression (dashed line)
- (Crizotinib, ceritinib, Alectinib, Brigatinib, Lorlatinib) inhibits (EML4, ALK)
- (EML4, ALK) leads to (PLCG1 {P at Tyr1253, P at Tyr783, P at Tyr771}, PLCG2)
- (EML4, ALK) leads to (PIK3CA, PIK3CB, PIK3CD)
- (EML4, ALK) leads to (HRAS, KRAS, NRAS) (dashed line)
- (EML4, ALK) leads to JAK3
- JAK3 leads to (STAT3, STAT5A {P at Tyr694}, STAT5B)
- (STAT3, STAT5A {P at Tyr694}, STAT5B) leads to Cell survival (dashed line)
- Crizotinib inhibits MET
- (Selpercatinib, Pralsetinib) inhibits RET
- RET fusions (KIF5B, KIF5C, KIF5A, RET) leads to (HRAS, KRAS, NRAS)
- Sotorasib inhibits KRAS
- RASSF5 -- RASSF1
- RASSF5 leads to STK4
- STK4 leads to Reduced apoptosis (dashed line)
- (Trametinib, Dabrafenib) inhibits (MAP2K1 {P at Ser222, P at Ser218}, MAP2K2 {P at Ser226, P at Ser222})
- (Binimetinib, Encorafenib) inhibits (MAP2K1 {P at Ser222, P at Ser218}, MAP2K2 {P at Ser226, P at Ser222})
- (BAD {P at Ser99}, CASP9 {P at Ser196}, FOXO3 {P at Ser253, P at Thr32}) leads to Anti-apoptosis (dashed line)
- Selumetinib inhibits (MAP2K1 {P at Ser222, P at Ser218}, MAP2K2 {P at Ser226, P at Ser222})
- Retinoic acid leads to Retinoic acid [nucleus] (catalysed by (CRABP1, CRABP2); PMID 23322901)
- Retinoic acid [nucleus] binds (RARB, RXRA, RXRB, RXRG)
- (RARB, RXRA, RXRB, RXRG) leads to Tumor progression [nucleus] (dashed line)
- P14ARF (CDKN2A) [nucleus] inhibits (CDK4, CDK6, CCND1)
- (CDK4, CDK6, CCND1) leads to RB1 {P at Ser249} [nucleus]
- DNA damage [nucleus] leads to TP53 [nucleus]
- TP53 [nucleus] leads to (BAK1, CDKN1A, BAX, DDB2, GADD45A, GADD45B, GADD45G, POLK) (dashed line)
- (BAK1, CDKN1A, BAX, DDB2, GADD45A, GADD45B, GADD45G, POLK) leads to Uncontrolled proliferation Increased survival Genomic instability [nucleus] (dashed line)
- (E2F1, E2F2, E2F3) -- RB1 {P at Ser249} [nucleus]
- (E2F1, E2F2, E2F3) leads to [G1 to S progression] [nucleus] (dashed line)

Genes and proteins (75): EGF, PIK3CA, CRABP1, EML4, BAK1, TGFA, AKT1, HRAS, KRAS, CDKN1A, BAD, PDPK1, RB1, CDKN2A, RASSF1, EGFR, JAK3, HGF, KIF5B, PRKCA, STK4, RARB, CDK4, TP53, ERBB2, GRB2, SOS1, SOS2, NRAS, ARAF, BRAF, RAF1, MAP2K1, MAP2K2, MAPK1, MAPK3, PLCG1, PLCG2, PRKCB, PRKCG, PIK3CB, PIK3CD, AKT2, AKT3, CASP9, FOXO3, ALK, STAT3, STAT5A, STAT5B, CCND1, RASSF5, RXRA, RXRB, RXRG, CDK6, E2F1, E2F2, E2F3, BAX, DDB2, GADD45A, GADD45B, GADD45G, POLK, CASP8, FHIT, BID, CASP3, LOC100519295, CRABP2, KIF5C, KIF5A, RET, MET

Metabolites: DAG (CHEBI:18035), Crizotinib (HMDB0250539), PIP3 (CHEBI:16618), Binimetinib (Wikidata Q19903515), Ca²⁺ (CHEBI:29108), Trametinib (Wikidata Q7833138), Retinoic acid (CHEBI:6067), IP3 (CHEBI:16595), Dabrafenib (CHEBI:75045), Selumetinib (CHEBI:90227), Selpercatinib (HMDB0304865), Encorafenib (HMDB0304887), Pralsetinib (HMDB0304855), Sotorasib (HMDB0304845), ceritinib (HMDB0249821), Alectinib (HMDB0248129), Brigatinib (HMDB0249380), Lorlatinib (HMDB0254164)

Linked pathways: Calcium signaling; PI3K-Akt signaling; Ras signaling; G1 to S progression; p53 signaling; Cell cycle
Literature for components:
- Crizotinib: PMID 20979469
- Binimetinib: PMID 38357801
- RASSF1: PMID 17878233
- Trametinib: PMID 29438093
- Dabrafenib: PMID 29438093
- STK4: PMID 15948711
- Selumetinib: PMID 28675058
- Selpercatinib: PMID 39983053
- RASSF5: PMID 15948711
- FHIT: PMID 17328863
- Encorafenib: PMID 38357801
- KIF5A: PMID 29128428
- Pralsetinib: PMID 39983053, 34118197
- Sotorasib: PMID 38375734
- VEGFR: PMID 19629074
- ceritinib: PMID 38375734
- Alectinib: PMID 38375734
- Brigatinib: PMID 38375734
- Lorlatinib: PMID 38375734
References:
- Xu J et al. (2024) Advancements in NSCLC: From Pathophysiological Insights to Targeted Treatments. Am J Clin Oncol. PMID 38375734
- KEGG Non-small cell lung cancer https://www.kegg.jp/dbget-bin/www_bget?pathway+map05223. KEGG Pathway map05223
- Gautschi O et al. (2025) Selpercatinib in RET Fusion-Positive Non-Small Cell Lung Cancer: Final Safety and Efficacy, Including Overall Survival, From the LIBRETTO-001 Phase I/II Trial. J Clin Oncol. PMID 39983053
- Connolly RM et al. (2013) Molecular pathways: current role and future directions of the retinoic acid pathway in cancer prevention and treatment. Clin Cancer Res. PMID 23322901
- Donninger H et al. (2007) The RASSF1A tumor suppressor. J Cell Sci. PMID 17878233
- Kwak EL et al. (2010) Anaplastic lymphoma kinase inhibition in non-small-cell lung cancer. N Engl J Med. PMID 20979469
- Soda M et al. (2007) Identification of the transforming EML4-ALK fusion gene in non-small-cell lung cancer. Nature. PMID 17625570
- Sasaki T et al. (2010) The biology and treatment of EML4-ALK non-small cell lung cancer. Eur J Cancer. PMID 20418096
- Odogwu L et al. (2018) FDA Approval Summary: Dabrafenib and Trametinib for the Treatment of Metastatic Non-Small Cell Lung Cancers Harboring BRAF V600E Mutations. Oncologist. PMID 29438093
- Gainor JF et al. (2021) Pralsetinib for RET fusion-positive non-small-cell lung cancer (ARROW): a multi-cohort, open-label, phase 1/2 study. Lancet Oncol. PMID 34118197
- Deng WG et al. (2007) Induction of apoptosis by tumor suppressor FHIT via death receptor signaling pathway in human lung cancer cells. Biochem Biophys Res Commun. PMID 17328863
- (2017) AACR Project GENIE: Powering Precision Medicine through an International Consortium. Cancer Discov. PMID 28572459
- Riely GJ et al. (2024) A plain language summary of the PHAROS study: the combination of encorafenib and binimetinib for people with BRAF V600E-mutant metastatic non-small-cell lung cancer. Future Oncol. PMID 38357801
- . PMID 29128428
- Hornbeck PV et al. (2015) PhosphoSitePlus, 2014: mutations, PTMs and recalibrations. Nucleic Acids Res. PMID 25514926
- . PMID 15948711
- Shivakumar L et al. (2002) The RASSF1A tumor suppressor blocks cell cycle progression and inhibits cyclin D1 accumulation. Mol Cell Biol. PMID 12024041
- Jänne PA et al. (2009) Factors underlying sensitivity of cancers to small-molecule kinase inhibitors. Nat Rev Drug Discov. PMID 19629074
- Casaluce F et al. (2017) Selumetinib for the treatment of non-small cell lung cancer. Expert Opin Investig Drugs. PMID 28675058